MapMan bin: Cell cycle organisation > mitosis and meiosis > meiotic recombination > meiotic crossover > class II interference-insensitive crossover pathway
Species: Asparagus officinalis
Database: MapMan bin assignment (PLAZA 5.0)
Identifier: 13.3.5.5.2
Parent bin: Cell cycle organisation > mitosis and meiosis > meiotic recombination > meiotic crossover
Child terms with annotated genes: Cell cycle organisation > mitosis and meiosis > meiotic recombination > meiotic crossover > class II interference-insensitive crossover pathway > MUS81-dependent pathway (1); Cell cycle organisation > mitosis and meiosis > meiotic recombination > meiotic crossover > class II interference-insensitive crossover pathway > MUS81-independent pathway (3); Cell cycle organisation > mitosis and meiosis > meiotic recombination > meiotic crossover > class II interference-insensitive crossover pathway > Holliday junction resolvase (GEN1) (1); Cell cycle organisation > mitosis and meiosis > meiotic recombination > meiotic crossover > class II interference-insensitive crossover pathway > Holliday junction resolvase (SEND1) (1)

Cell cycle organisation > mitosis and meiosis > meiotic recombination > meiotic crossover > class II interference-insensitive crossover pathway > MUS81-dependent pathway (1):
evm.TU.AsparagusV1_08.1529.V1.1

Cell cycle organisation > mitosis and meiosis > meiotic recombination > meiotic crossover > class II interference-insensitive crossover pathway > MUS81-independent pathway (3):
evm.TU.AsparagusV1_06.1871.V1.1, evm.TU.AsparagusV1_08.1970.V1.1, evm.TU.AsparagusV1_02.942.V1.1

Cell cycle organisation > mitosis and meiosis > meiotic recombination > meiotic crossover > class II interference-insensitive crossover pathway > Holliday junction resolvase (GEN1) (1):
evm.TU.AsparagusV1_01.1917.V1.1

Cell cycle organisation > mitosis and meiosis > meiotic recombination > meiotic crossover > class II interference-insensitive crossover pathway > Holliday junction resolvase (SEND1) (1):
evm.TU.AsparagusV1_07.2200.V1.1
